L-phenylalanine biosynthesis II

Organism: Zea mays CML247
Source: MaizeGDB_E2P2_CML247 E2P2 pathway table (computationally predicted pathway/genome database)

Reaction steps:
1. chorismate => prephenate (EC 5.4.99.5; CHORISMATEMUT-RXN)
   enzyme: chorismate mutase, encoded by Zm00023ab156360, Zm00023ab184680, Zm00023ab240750, Zm00023ab381340
2. prephenate + L-glutamate <=> L-arogenate + 2-oxoglutarate (EC 2.6.1.79; PREPHENATE-TRANSAMINE-RXN)
   no enzyme is linked to this step in the database
3. H+ + L-arogenate => CO2 + H2O + L-phenylalanine (EC 4.2.1.91; CARBOXYCYCLOHEXADIENYL-DEHYDRATASE-RXN)
   enzyme: arogenate dehydratase, encoded by Zm00023ab085870, Zm00023ab099260, Zm00023ab332080, Zm00023ab401430, Zm00023ab408050, Zm00023ab415830, Zm00023ab434350

Genes (11): Zm00023ab156360, Zm00023ab184680, Zm00023ab240750, Zm00023ab381340, Zm00023ab085870, Zm00023ab099260, Zm00023ab332080, Zm00023ab401430, Zm00023ab408050, Zm00023ab415830, Zm00023ab434350

Identifier: PWY-3462
Pathway class: L-phenylalanine Biosynthesis
Evidence in the reference record: computational

Summary (from the reference record of this pathway):
The three aromatic amino acids, tryptophan, tyrosine, and phenylalanine, derived from the common precursor chorismate, are not only constituents of proteins but also precursors of many secondary metabolites found in plants. There are two possible routes to synthesize phenylalanine from the intermediate prephenate: via arogenate by the activity of prephenate aminotransferase or via phenylpyruvate by the activity of prephenate dehydratase. The phenylpyruvate route has been confirmed in many microorganisms including E.coli and yeast. However, compiling evidence suggests that many plants employ the arogenate route. There is so far no evidence for the phenylpyruvate route in plants. Prephenate dehydratase has never been detected in any plants. Yet, the two alternative routes have been reported co-exist in many microorganisms. Arogenate is the branch-point and the immediate precursor for the synthesis of both tyrosine and phenylalanine. Arogenate dehydratase is the key enzyme channeling arogenate towards phenylalanine synthesis. Its activity is strongly feedback inhibited by phenylalanine.
